MapMan bin: Cytoskeleton organisation > nuclear dynamics > nuclear movement > myosin-SUN-WIP adaptor (WIT)
Species: Malus domestica
Database: MapMan bin assignment (PLAZA 5.0)
Identifier: 20.4.2.2
Parent bin: Cytoskeleton organisation > nuclear dynamics > nuclear movement

Genes assigned to this bin (4):
MD09G1077300, MD13G1054600, MD16G1053400, MD17G1067700
